Organism: Sporosarcina psychrophila DSM 6497, genome GCF_001590685.1 (Bacilli); 10 of 11 orthologous groups of one pathway present.

- PrsA, Phosphoribosylpyrophosphate synthetase (COG0462; EC 2.7.6.1): AZE41_RS21735 (WP_067213745.1, 319 aa)
- HisG, ATP phosphoribosyltransferase (COG0040; EC 2.4.2.17): AZE41_RS06615 (WP_067207076.1, 208 aa)
- HisI2, Phosphoribosyl-ATP pyrophosphohydrolase (COG0140; EC 3.6.1.31): AZE41_RS06640 (WP_067207090.1, 213 aa)
- HisI1, Phosphoribosyl-AMP cyclohydrolase (COG0139; EC 3.5.4.19): AZE41_RS06640 (WP_067207090.1, 213 aa)
- HisA, Phosphoribosylformimino-5-aminoimidazole carboxamide ribonucleotide (ProFAR) isomerase (COG0106; EC 5.3.1.16): AZE41_RS06630 (WP_067207084.1, 238 aa)
- HisF, Imidazole glycerol-phosphate, synthase subunit (COG0107; EC 4.3.2.10): AZE41_RS06635 (WP_067207087.1, 253 aa)
- HisB2, Imidazole glycerol-phosphate dehydratase (COG0131; EC 4.2.1.19): AZE41_RS06625 (WP_067207081.1, 194 aa)
- HisB1/GmhB, Histidinol phosphatase, HAD superfamily (COG0241; EC 3.1.3.15): AZE41_RS11260 (WP_067209342.1, 170 aa)
- HIS2, Histidinol phosphatase, PHP family (COG1387; EC 3.1.3.15): AZE41_RS06605 (WP_067207072.1, 265 aa), AZE41_RS08065 (WP_067207829.1, 568 aa)
- HisD, Histidinol dehydrogenase (COG0141; EC 1.1.1.23): AZE41_RS01200 (WP_067204627.1, 426 aa), AZE41_RS06620 (WP_067207078.1, 429 aa)
Not found in this genome: HisH (COG0118)

Pathway or system: Histidine biosynthesis.
